Organism: Xenopus laevis. Proteins placed by automatic annotation (unreviewed entries).

Sub-pathway: AMP from 3',5'-cyclic AMP
Step 1 of 1: 3',5'-cyclic-AMP phosphodiesterase (EC 3.1.4.53). Genes: pde4a.S (Q5XGT5), pde4b.S (Q6GM46), pde4b.L (A0A1L8GLU5), LOC108710155 (A0A1L8H315), pde4c.S (A0A1L8HNJ8), LOC108718232 (A0A1L8I284), LOC108704431 (A0A8J0U4L9), LOC108713007 (A0A8J0UW28), LOC108717944 (A0A8J0VF87), LOC108707272 (A0A8J1M428)
  3',5'-cyclic AMP + H2O = AMP + H(+) [RHEA:25277]

Not placed at a step:
Other members. Genes: pde8a.S (A0A1L8GSR8), pde8a.L (A0A1L8H0M8), pde4b.S (A0A8J0PVN4), pde4a.S (A0A8J0Q123), LOC108712890 (A0A8J1MS76)

Pathway: 3',5'-cyclic AMP degradation (purine metabolism) in Xenopus laevis.
